Organism: Phyllostachys edulis
Source: MapMan bin assignment (PLAZA 5.0)

Genes assigned to this bin (1):
- PH02Gene28999

MapMan bin: Amino acid metabolism > degradation > lysine > bifunctional lysine ketoglutarate reductase and saccharopine dehydrogenase
Identifier: 4.2.4.1
Parent bin: Amino acid metabolism > degradation > lysine
